Galactose metabolism in Thermobacillus composti KWC4
Subsystem of EMBL GEMs Thermobacillus composti KWC4, a genome-scale metabolic model of Thermobacillus composti KWC4. It holds 4 reactions and 3 genes.
The model file names no subsystems; reactions are grouped by the subsystem or pathway that their identifiers have in BiGG, VMH, KEGG or MetaCyc, so a group may be only a fragment of its pathway.

1. Galactose 1 phosphate uridylyltransferase (GALT), EC 2.7.7.64
   Alpha-D-Galactose 1-phosphate + H+ + UTP <-> Diphosphate + UDPgalactose  (cytosol)
   Genes: WP_015253902.1

2. Raffinose galactohydrolase (RAFGH), EC 3.2.1.22
   H2O + Raffinose -> D-Galactose + Sucrose  (cytosol)
   Genes: WP_015253477.1

3. Beta-glucuronidase (tryptophanyl) (GLCAASE3)
   H2O + Tryptophanyl-beta-D-glucuronide -> D-Glucuronate + H+ + L-Tryptophan  (cytosol)
   Genes: WP_015255760.1

4. Glucuronosyltransferase (tryptophanyl) (GLCURT)
   L-Tryptophan + UDP-D-glucuronate <-> UDP + Tryptophanyl-beta-D-glucuronide  (cytosol)